Organism: Dysgonomonas hofstadii. Proteins placed by automatic annotation (unreviewed entries).

Sub-pathway: CoA from (R)-pantothenate
Step 1 of 5: pantothenate kinase (EC 2.7.1.33). Genes: coaA (GGR21_003620, A0A840CSN9)
  (R)-pantothenate + ATP = (R)-4'-phosphopantothenate + ADP + H(+) [RHEA:16373]
Step 3 of 5: phosphopantothenoylcysteine decarboxylase (EC 4.1.1.36); phosphopantothenate--cysteine ligase (CTP) (EC 6.3.2.5). Genes: coaBC (GGR21_002240, A0A840CQF8)
  N-[(R)-4-phosphopantothenoyl]-L-cysteine + H(+) = (R)-4'-phosphopantetheine + CO2 [RHEA:16793]
  (R)-4'-phosphopantothenate + L-cysteine + CTP = N-[(R)-4-phosphopantothenoyl]-L-cysteine + CMP + diphosphate + H(+) [RHEA:19397]
Step 4 of 5: pantetheine-phosphate adenylyltransferase (EC 2.7.7.3). Genes: coaD (GGR21_000463, A0A840CH41)
  (R)-4'-phosphopantetheine + ATP + H(+) = 3'-dephospho-CoA + diphosphate [RHEA:19801]
Step 5 of 5: dephospho-CoA kinase (EC 2.7.1.24). Genes: coaE (GGR21_001731, A0A840CKE3)
  3'-dephospho-CoA + ATP = ADP + CoA + H(+) [RHEA:18245]

Pathway: coenzyme A biosynthesis (cofactor biosynthesis) in Dysgonomonas hofstadii.
